Polypeptide chain elongation in Denitromonas halophila

Class: Protein biosynthesis. Proteins placed by automatic annotation (unreviewed entries).

Other members. Genes: efp (FHP91_04730, A0A557S3Q3)
